Organism: Pararobbsia alpina. Proteins placed by automatic annotation (unreviewed entries).

Sub-pathway: D-ribose 5-phosphate from D-ribulose 5-phosphate (non-oxidative stage)
Step 1 of 1: ribose-5-phosphate isomerase (EC 5.3.1.6). Genes: rpiA (LMG28138_03861, A0A6S7BD34)
  aldehydo-D-ribose 5-phosphate = D-ribulose 5-phosphate [RHEA:14657]

Sub-pathway: D-glyceraldehyde 3-phosphate and beta-D-fructose 6-phosphate from D-ribose 5-phosphate and D-xylulose 5-phosphate (non-oxidative stage)
Step 2 of 3: transaldolase (EC 2.2.1.2). Genes: talB (LMG28138_02016, A0A6S7CBF4)
  D-sedoheptulose 7-phosphate + D-glyceraldehyde 3-phosphate = D-erythrose 4-phosphate + beta-D-fructose 6-phosphate [RHEA:17053]

Sub-pathway: D-ribulose 5-phosphate from D-glucose 6-phosphate (oxidative stage)
Step 1 of 3: glucose-6-phosphate dehydrogenase (NADP(+)) (EC 1.1.1.49); glucose-6-phosphate dehydrogenase [NAD(P)(+)] (EC 1.1.1.363). Genes: zwf_1 (LMG28138_01305, A0A6S7B6W9), zwf_2 (LMG28138_03172, A0A6S7B8N7), zwf2 (LMG28138_03167, A0A6S7BHP7)
  D-glucose 6-phosphate + NADP(+) = 6-phospho-D-glucono-1,5-lactone + NADPH + H(+) [RHEA:15841]
Step 2 of 3: 6-phosphogluconolactonase (EC 3.1.1.31). Genes: pgl (LMG28138_01304, A0A6S7AZ31)
  6-phospho-D-glucono-1,5-lactone + H2O = 6-phospho-D-gluconate + H(+) [RHEA:12556]

Not placed at a step:
Other members. Genes: LMG28138_03165 (A0A6S7B8J1)

Pathway: pentose phosphate pathway (carbohydrate degradation) in Pararobbsia alpina.
